1-deoxy-D-xylulose 5-phosphate biosynthesis in Frankia alni ACN14a

Class: Metabolic intermediate biosynthesis. Proteins placed by automatic annotation (unreviewed entries).

Sub-pathway: 1-deoxy-D-xylulose 5-phosphate from D-glyceraldehyde 3-phosphate and pyruvate
Step 1 of 1: 1-deoxy-D-xylulose-5-phosphate synthase (EC 2.2.1.7). Genes: dxs (FRAAL2088, Q0RNZ8)
  D-glyceraldehyde 3-phosphate + pyruvate + H(+) = 1-deoxy-D-xylulose 5-phosphate + CO2 [RHEA:12605]
